Organism: Vanilla planifolia
Source: MapMan bin assignment (PLAZA 5.0)

Genes assigned to this bin (7):
HPP92_028346, HPP92_015811, HPP92_010798, HPP92_025232, HPP92_028347, HPP92_017094, HPP92_017104

MapMan bin: Chromatin organisation > DNA methylation > cytosine methylation reader activities > methylation reader (MBD1-4/12)
Identifier: 12.5.4.1
Parent bin: Chromatin organisation > DNA methylation > cytosine methylation reader activities
